Solute transport > carrier-mediated transport > APC superfamily > NCS-1 family
Trifolium pratense, MapMan bin assignment (PLAZA 5.0)

Identifier: 24.2.3.2
Parent bin: Solute transport > carrier-mediated transport > APC superfamily
Child terms with annotated genes: Solute transport > carrier-mediated transport > APC superfamily > NCS-1 family > nucleobase cation transporter (PLUTO) (3)

Solute transport > carrier-mediated transport > APC superfamily > NCS-1 family > nucleobase cation transporter (PLUTO) (3):
- TPR.G22453
- TPR.G39511
- TPR.G31667
